Pathway: Glycosaminoglycan degradation - Trichoplax adhaerens (placozoan)
KEGG pathway tad00531
Organism: Trichoplax adhaerens (placozoan) (Eukaryotes > Animals > other Eumetazoa > Placozoans)
The steps and any description are KEGG's general ones. This genome's genes are matched to them by orthology.
Class: Metabolism > Glycan biosynthesis and metabolism

[Reactions]
  (GlcA)2 (GlcN)1 (GlcNAc)1 (S)2 => (GlcA)2 (GlcNAc)2 (S)2. Acetyl-CoA + G13037 <=> CoA + G13038 (R07815, EC 2.3.1.78). Catalysed by heparan-alpha-glucosaminide N-acetyltransferase: TRIADDRAFT_54611, TRIADDRAFT_59909.
  (GlcA)2 (GlcNAc)2 (S)2 => (GlcA)2 (GlcNAc)1 (S)2. G13038 + H2O <=> G13039 + N-Acetyl-D-glucosamine (R07816, EC 3.2.1.50). Catalysed by alpha-N-acetylglucosaminidase: TRIADDRAFT_54660.
  (Gal)1 (GlcNAc)2 (S)1 => (Gal)1 (GlcNAc)1 (S)1. G13074 + H2O <=> G01391 + N-Acetyl-D-glucosamine (R07809, EC 3.2.1.52). Catalysed by hexosaminidase: TRIADDRAFT_30868, TRIADDRAFT_36582, TRIADDRAFT_60782.
  (Gal)1 (GlcNAc)2 (S)2 => (Gal)1 (GlcNAc)1 (S)1. G13073 + H2O <=> G01391 + N-Acetyl-D-glucosamine 6-sulfate (R07810, EC 3.2.1.52). Catalysed by hexosaminidase: TRIADDRAFT_30868, TRIADDRAFT_36582, TRIADDRAFT_60782.
